One subsystem of 451644.16 (emmamglass/ProbioticsAndWomensHealth), a genome-scale metabolic model of Mycolicibacterium senegalense: 8 reactions and 52 genes.
The model file names no subsystems; reactions are grouped by the subsystem or pathway that their identifiers have in BiGG, VMH, KEGG or MetaCyc, so a group may be only a fragment of its pathway.
The model names genes by KEGG entries, such as mft:XA26_02710. These are probably homologs, not this organism's own genes.

1. Chloroacetaldehyde:NAD+ oxidoreductase, EC 1.2.1.-, 1.2.1.3
   2-Chloroethanal + H2O + NAD <-> Chloroacetic acid + NADH + 2 H+  (cytosol)
   Genes: mft:XA26_02710 or bxe:Bxe_B1418 or myv:G155_20525 or mft:XA26_07870 or sld:T261_0279 or myv:G155_12000 or bxe:Bxe_A0172 or rop:ROP_pROB01-04030 or rhod:AOT96_30700 or myv:G155_01350 or mjd:JDM601_0095 or myv:G155_20475 or myv:G155_05120 or mit:OCO_33880 or myv:G155_10815 or mft:XA26_18070 or mft:XA26_28610

2. Reduced Ferredoxin:Acetylene Oxidoreductase (Atp-Hydrolysing), EC 1.18.6.1
   Ethyne + H2O + ATP + H+ + Reducedferredoxin <-> Ethylene + ADP + Phosphate + Oxidizedferredoxin  (cytosol)
   Genes: psab:PSAB_21055 or geo:Geob_2455

3. cis-1,3-Dichloropropene chlorohydrolase, EC 3.8.1.5
   cis-1,3-Dichloropropene + H2O <-> H+ + Cl- + cis-3-Chloro-2-propene-1-ol  (cytosol)
   Genes: bgq:X265_34605 or mnr:ACZ75_23670 or mll:B1R94_11540

4. 1,2-Dichloroethane halidohydrolase, EC 3.8.1.5
   Dutch liquid + H2O <-> 2-Chloroethanol + H+ + Cl-  (cytosol)
   Genes: bgq:X265_34605 or mnr:ACZ75_23670 or mll:B1R94_11540

5. trans-1,3-Dichloropropene chlorohydrolase, EC 3.8.1.5
   trans-1,3-Dichloropropene + H2O <-> trans-3-Chloro-2-propene-1-ol + H+ + Cl-  (cytosol)
   Genes: bgq:X265_34605 or mnr:ACZ75_23670 or mll:B1R94_11540

6. cis-3-Chloro-2-propene-1-ol:NAD+ oxidoreductase, EC 1.1.1.1
   cis-3-Chloro-2-propene-1-ol + NAD <-> NADH + H+ + cis-3-Chloroallyl aldehyde  (cytosol)
   Genes: mft:XA26_33660 or bts:Btus_1061 or msm:MSMEG_2048 or myv:G155_05085 or bxe:Bxe_B2518 or hya:HY04AAS1_1631 or reh:H16_B0517 or msm:MSMEG_6616 or mfj:MFLOJ_58300 or rav:AAT18_15885 or bxe:Bxe_B2357 or reh:H16_B1699 or alo:CRK58325 or efl:EF62_0496 or msm:MSMEG_0127 or mrh:MycrhN_5192 or mft:XA26_02520 or myv:G155_00805 or msm:MSMEG_1138 or rrz:CS378_05535 or mft:XA26_38970 or ppq:PPSQR21_025320 or msm:MSMEG_3464 or mphl:MPHLCCUG_04232 or nah:F5544_23755 or lbj:LBJ_2359 or mdx:BTO20_12475 or halr:EFA46_010005

7. rxn06890, EC 1.2.1.3
   cis-3-Chloroallyl aldehyde + H2O -> cis-3-Chloroacrylic acid + 3 H+  (cytosol)
   Genes: mft:XA26_02710 or bxe:Bxe_B1418 or myv:G155_20525 or mft:XA26_07870 or sld:T261_0279 or myv:G155_12000 or bxe:Bxe_A0172 or rop:ROP_pROB01-04030 or rhod:AOT96_30700 or myv:G155_01350 or mjd:JDM601_0095 or myv:G155_20475 or myv:G155_05120 or mit:OCO_33880 or myv:G155_10815 or mft:XA26_18070 or mft:XA26_28610

8. ethylene oxide hydrolase, EC 3.3.2.10
   1,2-Ethanediol -> Ethylene oxide + H2O  (cytosol)
   Genes: tbh:Tbon_07320 or sch:Sphch_3450

Subsystem: Chloroalkane and chloroalkene degradation